Organism: Psychrobacillus glaciei. Proteins placed by automatic annotation (unreviewed entries).

Sub-pathway: phenylpyruvate from prephenate
Step 1 of 1: prephenate dehydratase (EC 4.2.1.51). Genes: pheA (PB01_12310, A0A5J6SPA7)
  prephenate + H(+) = 3-phenylpyruvate + CO2 + H2O [RHEA:21648]

Pathway: L-phenylalanine biosynthesis (amino-acid biosynthesis) in Psychrobacillus glaciei.
